Subunit: B4GAT1
Organism: Homo sapiens

Predicted complexes listed under this subunit:
- B4GAT1, PPM1L, TDRD10 [hu.MAP3]